A KEGG organism pathway
Organism: Streptomyces viridosporus (Prokaryotes > Bacteria > Actinomycetota > Streptomyces)
Projected from a reference pathway through KEGG orthologs, so not all of it need apply to this organism.

Reaction sequence 1:
(1) Phosphatidate => CDP-diacylglycerol. CTP + Phosphatidate <=> Diphosphate + CDP-diacylglycerol (R01799, EC 2.7.7.41). Catalysed by phosphatidate cytidylyltransferase: CP969_27140.
(2) CDP-diacylglycerol => Phosphatidylserine. CDP-diacylglycerol + L-Serine <=> CMP + Phosphatidylserine (R01800, EC 2.7.8.8). Catalysed by CDP-diacylglycerol---serine O-phosphatidyltransferase: pssA (CP969_30995).
(3) Phosphatidylserine => Phosphatidylethanolamine. Phosphatidylserine <=> Phosphatidylethanolamine + CO2 (R02055, EC 4.1.1.65). Catalysed by phosphatidylserine decarboxylase: CP969_31000.

Further reactions:
* 1,2-Diacyl-sn-glycerol => Phosphatidate. ATP + 1,2-Diacyl-sn-glycerol <=> ADP + Phosphatidate (R02240, EC 2.7.1.107). Catalysed by diacylglycerol kinase (ATP): CP969_09130.
* sn-Glycero-3-phosphocholine => sn-Glycerol 3-phosphate + Choline. sn-Glycero-3-phosphocholine + H2O <=> Choline + sn-Glycerol 3-phosphate (R01030, EC 3.1.4.46). Catalysed by glycerophosphoryl diester phosphodiesterase: CP969_31300, CP969_06785, CP969_08075, CP969_08810, CP969_10910, CP969_19480, CP969_12445, CP969_27210.
* sn-Glycerol 3-phosphate <=> Glycerone phosphate. sn-Glycerol 3-phosphate + NAD+ <=> Glycerone phosphate + NADH + H+ (R00842, EC 1.1.1.94). Catalysed by glycerol-3-phosphate dehydrogenase (NAD(P)+): CP969_26875.
* 1-Acyl-sn-glycerol 3-phosphate => Phosphatidate. Phosphatidate + CoA <=> 1-Acyl-sn-glycerol 3-phosphate + Acyl-CoA (R02241, EC 2.3.1.51). Catalysed by 1-acyl-sn-glycerol-3-phosphate acyltransferase: CP969_07285, CP969_08815, CP969_09750, CP969_11715.
* Glycerone phosphate => sn-Glycerol 1-phosphate. sn-Glycerol 1-phosphate + NAD+ <=> Glycerone phosphate + NADH + H+ (R05679, EC 1.1.1.261). Catalysed by glycerol-1-phosphate dehydrogenase [NAD(P)+]: CP969_32270.
* Glycerone phosphate => sn-Glycerol 1-phosphate. sn-Glycerol 1-phosphate + NADP+ <=> Glycerone phosphate + NADPH + H+ (R05680, EC 1.1.1.261). Catalysed by glycerol-1-phosphate dehydrogenase [NAD(P)+]: CP969_32270.
* sn-Glycerol 3-phosphate <=> Glycerone phosphate. sn-Glycerol 3-phosphate + NADP+ <=> Glycerone phosphate + NADPH + H+ (R00844, EC 1.1.1.94). Catalysed by glycerol-3-phosphate dehydrogenase (NAD(P)+): CP969_26875.
* sn-Glycerol 3-phosphate <=> Glycerone phosphate. sn-Glycerol 3-phosphate + FAD <=> Glycerone phosphate + FADH2 (R00848, EC 1.1.5.3). Catalysed by glycerol-3-phosphate dehydrogenase: CP969_23540, CP969_04890, CP969_09290.
* sn-Glycero-3-phosphoethanolamine => Ethanolamine + sn-Glycerol 3-phosphate. sn-Glycero-3-phosphoethanolamine + H2O <=> Ethanolamine + sn-Glycerol 3-phosphate (R01470, EC 3.1.4.46). Catalysed by glycerophosphoryl diester phosphodiesterase: CP969_31300, CP969_06785, CP969_08075, CP969_08810, CP969_10910, CP969_19480, CP969_12445, CP969_27210.
* CDP-diacylglycerol => Phosphatidylglycerophosphate. CDP-diacylglycerol + sn-Glycerol 3-phosphate <=> CMP + Phosphatidylglycerophosphate (R01801, EC 2.7.8.5). Catalysed by CDP-diacylglycerol---glycerol-3-phosphate 3-phosphatidyltransferase: pgsA (CP969_27665), CP969_08570.
* CDP-diacylglycerol + Phosphatidylglycerol => Cardiolipin. Phosphatidylglycerol + CDP-diacylglycerol <=> Cardiolipin + CMP (R02030, EC 2.7.8.41). Catalysed by cardiolipin synthase (CMP-forming): CP969_07895.
* Phosphatidylglycerol => Cardiolipin. 2 Phosphatidylglycerol <=> Cardiolipin + Glycerol (R07390, EC 2.7.8.-). Catalysed by cardiolipin synthase A/B: CP969_16410.

This pathway is Glycerophospholipid metabolism - Streptomyces viridosporus.
KEGG pathway svd00564
Class: Metabolism > Lipid metabolism

Modules complete in this genome:
* Phosphatidylethanolamine (PE) biosynthesis, PA => PS => PE (M00093)
